Pathway: Pinene, camphor and geraniol degradation - Dermacoccus sp. PAMC28757
KEGG pathway derm00907
Organism: Dermacoccus sp. PAMC28757 (Prokaryotes > Bacteria > Actinomycetota > Dermacoccus)
The steps and any description are KEGG's general ones. This genome's genes are matched to them by orthology.
Class: Metabolism > Metabolism of terpenoids and polyketides

Reactions
- 7-Methyl-3-oxo-6-octenoyl-CoA => 5-Methylhex-4-enoyl-CoA. 7-Methyl-3-oxo-6-octenoyl-CoA + CoA <=> 5-Methylhex-4-enoyl-CoA + Acetyl-CoA (R08091, EC 2.3.1.16). Catalysed by acetyl-CoA acyltransferase: H7F30_11670.
- (2E)-5-Methylhexa-2,4-dienoyl-CoA => 3-Hydroxy-5-methylhex-4-enoyl-CoA. (2E)-5-Methylhexa-2,4-dienoyl-CoA + H2O <=> 3-Hydroxy-5-methylhex-4-enoyl-CoA (R08093, EC 4.2.1.17). Catalysed by enoyl-CoA hydratase: H7F30_13230.
- 5-Methyl-3-oxo-4-hexenoyl-CoA => 3-Methylcrotonyl-CoA. 5-Methyl-3-oxo-4-hexenoyl-CoA + CoA <=> 3-Methylcrotonyl-CoA + Acetyl-CoA (R08095, EC 2.3.1.16). Catalysed by acetyl-CoA acyltransferase: H7F30_11670.
- cis-2-Methyl-5-isopropylhexa-2,5-dienoyl-CoA => 3-Hydroxy-2,6-dimethyl-5-methylene-heptanoyl-CoA. cis-2-Methyl-5-isopropylhexa-2,5-dienoyl-CoA + H2O <=> 3-Hydroxy-2,6-dimethyl-5-methylene-heptanoyl-CoA (R06411, EC 4.2.1.17). Catalysed by enoyl-CoA hydratase: H7F30_13230.
- trans-2-Methyl-5-isopropylhexa-2,5-dienoyl-CoA => 3-Hydroxy-2,6-dimethyl-5-methylene-heptanoyl-CoA. trans-2-Methyl-5-isopropylhexa-2,5-dienoyl-CoA + H2O <=> 3-Hydroxy-2,6-dimethyl-5-methylene-heptanoyl-CoA (R06412, EC 4.2.1.17). Catalysed by enoyl-CoA hydratase: H7F30_13230.
